Pathway: Arginine and proline metabolism - Methanolobus zinderi
KEGG pathway mzi00330
Organism: Methanolobus zinderi (Prokaryotes > Archaea > Methanobacteriota > Methanolobus)
Genes are placed on KEGG's reference pathway by orthology. The organism may not use every step.
Only part of this genome's gene assignments is listed here.
Class: Metabolism > Amino acid metabolism

[Proline biosynthesis, glutamate => proline (module M00015, complete in this genome)]
1) L-Glutamate => L-Glutamyl 5-phosphate. ATP + L-Glutamate <=> ADP + L-Glutamyl 5-phosphate (R00239, EC 2.7.2.11). Catalysed by glutamate 5-kinase: proB (HWN40_02815).
2) L-Glutamyl 5-phosphate => L-Glutamate 5-semialdehyde. L-Glutamate 5-semialdehyde + Orthophosphate + NADP+ <=> L-Glutamyl 5-phosphate + NADPH + H+ (R03313, EC 1.2.1.41). Catalysed by glutamate-5-semialdehyde dehydrogenase: HWN40_02820.
3) L-Glutamate 5-semialdehyde <=> (S)-1-Pyrroline-5-carboxylate. L-Glutamate 5-semialdehyde <=> (S)-1-Pyrroline-5-carboxylate + H2O (R03314). Non-enzymatic.
4) (S)-1-Pyrroline-5-carboxylate <=> L-Proline. L-Proline + NADP+ <=> (S)-1-Pyrroline-5-carboxylate + NADPH + H+ (R01251, EC 1.5.1.2). Catalysed by pyrroline-5-carboxylate reductase: proC (HWN40_12165).

[Polyamine biosynthesis, arginine => agmatine => putrescine => spermidine (module M00133, partly present)]
1) L-Arginine => Agmatine. L-Arginine <=> Agmatine + CO2 (R00566, EC 4.1.1.19). Catalysed by arginine decarboxylase: HWN40_08020.
2) Agmatine => Putrescine. Agmatine + H2O <=> Putrescine + Urea (R01157, EC 3.5.3.11). Catalysed by agmatinase: speB (HWN40_00415).
3) New starting compound: S-Adenosyl-L-methionine => S-Adenosylmethioninamine. Reaction R00178.
4) S-Adenosylmethioninamine + Putrescine => Spermidine. Reaction R01920.

[Further reactions]
* N4-Acetylaminobutanal => 4-Acetamidobutanoate. N4-Acetylaminobutanal + NAD+ + H2O <=> 4-Acetamidobutanoate + NADH + H+ (R05050, EC 1.2.1.3). Catalysed by aldehyde dehydrogenase (NAD+): HWN40_05365.
* (S)-1-Pyrroline-5-carboxylate <=> L-Proline. L-Proline + NAD+ <=> (S)-1-Pyrroline-5-carboxylate + NADH + H+ (R01248, EC 1.5.1.2). Catalysed by pyrroline-5-carboxylate reductase: proC.
* L-Ornithine => Putrescine. L-Ornithine <=> Putrescine + CO2 (R00670, EC 4.1.1.17). Catalysed by ornithine decarboxylase: HWN40_10215.
* 4-Aminobutyraldehyde => 4-Aminobutanoate. 4-Aminobutyraldehyde + NADP+ + H2O <=> 4-Aminobutanoate + NADPH + H+ (R01986, EC 1.2.1.3). Catalysed by aldehyde dehydrogenase (NAD+): HWN40_05365.
* 4-Aminobutyraldehyde => 4-Aminobutanoate. 4-Aminobutyraldehyde + NAD+ + H2O <=> 4-Aminobutanoate + NADH + H+ (R02549, EC 1.2.1.3). Catalysed by aldehyde dehydrogenase (NAD+): HWN40_05365.
* Creatinine => N-Methylhydantoin. Creatinine + H2O <=> N-Methylhydantoin + Ammonia (R02922, EC 3.5.4.21). Catalysed by cytosine/creatinine deaminase: HWN40_10160.
* L-1-Pyrroline-3-hydroxy-5-carboxylate => Hydroxyproline. Hydroxyproline + NAD+ <=> L-1-Pyrroline-3-hydroxy-5-carboxylate + NADH + H+ (R03291, EC 1.5.1.2). Catalysed by pyrroline-5-carboxylate reductase: proC.
* L-1-Pyrroline-3-hydroxy-5-carboxylate => Hydroxyproline. Hydroxyproline + NADP+ <=> L-1-Pyrroline-3-hydroxy-5-carboxylate + NADPH + H+ (R03293, EC 1.5.1.2). Catalysed by pyrroline-5-carboxylate reductase: proC.
* L-erythro-4-Hydroxyglutamate => (4R)-4-Hydroxy-2-oxoglutarate. L-erythro-4-Hydroxyglutamate + 2-Oxoglutarate <=> (4R)-4-Hydroxy-2-oxoglutarate + L-Glutamate (R05052, EC 2.6.1.1). Catalysed by aspartate aminotransferase: HWN40_00615, HWN40_08080.

[Modules complete in this genome]
* Proline biosynthesis, glutamate => proline (M00015)
